nonaprenyl diphosphate biosynthesis I

Organism: Arabidopsis thaliana Ler
Source: LerCyc enzyme list, placed on PMN pathways by enzyme name (computationally predicted pathway/genome database)

Steps:
1. geranyl diphosphate + 7 3-methylbut-3-en-1-yl diphosphate => all-trans-nonaprenyl diphosphate + 7 diphosphate (EC 2.5.1.84; TRANS-OCTAPRENYLTRANSTRANSFERASE-RXN)
   enzyme: solanesyl diphosphate synthase, encoded by GENE-AXX17_AT1G17840, GENE-AXX17_AT1G73160

Genes (2): GENE-AXX17_AT1G17840, GENE-AXX17_AT1G73160

Identifier: PWY-5805
Synonyms: solanesyl diphosphate biosynthesis; solanesyl pyrophosphate biosynthesis
Pathway class: All-trans Polyprenyl Diphosphate Biosynthesis
Part of: superpathway of plastoquinol biosynthesis
Linked pathways: all-trans-nonaprenyl diphosphate -> demethylmenaquinol-9 biosynthesis; all-trans-nonaprenyl diphosphate -> demethylmenaquinol-9 biosynthesis
Evidence in the reference record: experimental

Summary (from the reference record of this pathway):
Summary from MetaCyc: Isoprenoids are among the most diverse and widely distributed natural compounds. They include both essential products (sterols, quinones, prenylated proteins, chlorophylls) and secondary metabolites (plant terpenoids and hormones) [PMID 15024605]. In this pathway geranyl diphosphate and multiple units of isopentenyl diphosphate (IPP) undergo a series of polymerizations to form a polyisoprenoid chain of nine units, known as all-trans-nonaprenyl diphosphate or solanesyl diphosphate. The sequential addition of isoprenyl units to geranyl diphosphate is performed by polyprenyl diphosphate synthase enzymes such as the Rhodobacter capsulatus enzyme solanesyl diphosphate synthase. Isoprenoid units are added to a maximal length that is determined by the specific enzyme. Most organisms generate polyprenyl chains of predominantly one length. Once completed, the polyprenyl chain is incorporated into other molecules, such as quinones. On the other hand, the enzyme that attaches the polyprenyl chain to the quinone precursor molecule does not have a preference towards a particular length. Thus, the length of the polyprenyl chain in the mature quinone molecule is determined by the predominant polyprenyl diphosphate synthase enzyme of the organism. Quinones with nine isoprenyl units in the side chains are very common. They are the predominant form of plastoquinones, found in green plants and cyanobacteria, and are the major quinones in some large Gram-negative and Gram-positive genera, including the Pseudomonads and the Streptococci. For a review detailing the distribution of polyprenyl chain length in different bacteria, see [PMID 7022156]. Nine-isoprenyl quinones are also found in many animals, including the rat.
